Pathway: Degradation of flavonoids - Thermomonas carbonis
KEGG pathway tcn00946
Organism: Thermomonas carbonis (Prokaryotes > Bacteria > other Gammaproteobacteria > Thermomonas)
Projected from a reference pathway through KEGG orthologs, so not all of it need apply to this organism.
Class: Metabolism > Biosynthesis of other secondary metabolites

Reactions:
Daidzin => Daidzein. Daidzin + H2O <=> Daidzein + beta-D-Glucose (R13051, EC 3.2.1.21). Catalysed by beta-glucosidase: H9L16_04440, H9L16_13200.
Genistin => Genistein. Genistin + H2O <=> Genistein + beta-D-Glucose (R13052, EC 3.2.1.21). Catalysed by beta-glucosidase: H9L16_04440, H9L16_13200.
Isoquercitrin => Quercetin. Isoquercitrin + H2O <=> Quercetin + beta-D-Glucose (R13065, EC 3.2.1.21). Catalysed by beta-glucosidase: H9L16_04440, H9L16_13200.
Naringenin 7-O-beta-D-glucoside => Naringenin. Naringenin 7-O-beta-D-glucoside + H2O <=> Naringenin + beta-D-Glucose (R13081, EC 3.2.1.21). Catalysed by beta-glucosidase: H9L16_04440, H9L16_13200.
